Cysteine and methionine metabolism - Providencia heimbachae
KEGG pathway phei00270
Organism: Providencia heimbachae (Prokaryotes > Bacteria > Enterobacteria > Providencia)
Projected from a reference pathway through KEGG orthologs, so not all of it need apply to this organism.
Class: Metabolism > Amino acid metabolism

Cysteine and methionine are sulfur-containing amino acids. Cysteine is synthesized from serine through different pathways in different organism groups. In bacteria and plants, cysteine is converted from serine (via acetylserine) by transfer of hydrogen sulfide. In animals, methionine-derived homocysteine is used as sulfur source and its condensation product with serine (cystathionine) is converted to cysteine. Cysteine is metabolized to pyruvate in multiple routes. Methionine is an essential amino acid, which animals cannot synthesize. In bacteria and plants, methionine is synthesized from aspartate. S-Adenosylmethionine (SAM), synthesized from methionine and ATP, is a methyl group donor in many important transfer reactions including DNA methylation for regulation of gene expression. SAM may also be used to regenerate methionine in the methionine salvage pathway.

## Methionine biosynthesis, aspartate => homoserine => methionine (module M00017, complete in this genome)
1. L-Aspartate => 4-Phospho-L-aspartate. ATP + L-Aspartate <=> ADP + 4-Phospho-L-aspartate (R00480, EC 2.7.2.4). Catalysed by aspartate kinase: lysC (NCTC12003_00438); bifunctional aspartokinase / homoserine dehydrogenase 1: thrA (NCTC12003_00664); bifunctional aspartokinase / homoserine dehydrogenase 2: metL (NCTC12003_03838).
2. 4-Phospho-L-aspartate => L-Aspartate 4-semialdehyde. L-Aspartate 4-semialdehyde + Orthophosphate + NADP+ <=> 4-Phospho-L-aspartate + NADPH + H+ (R02291, EC 1.2.1.11). Catalysed by aspartate-semialdehyde dehydrogenase: asd (NCTC12003_00007).
3. L-Aspartate 4-semialdehyde <=> L-Homoserine. L-Homoserine + NAD+ <=> L-Aspartate 4-semialdehyde + NADH + H+ (R01773, EC 1.1.1.3). Catalysed by bifunctional aspartokinase / homoserine dehydrogenase 1: thrA; bifunctional aspartokinase / homoserine dehydrogenase 2: metL. Alternatively: L-Homoserine + NADP+ <=> L-Aspartate 4-semialdehyde + NADPH + H+ (R01775, EC 1.1.1.3). Catalysed by bifunctional aspartokinase / homoserine dehydrogenase 1: thrA; bifunctional aspartokinase / homoserine dehydrogenase 2: metL.
4. L-Homoserine <=> O-Succinyl-L-homoserine. Succinyl-CoA + L-Homoserine <=> CoA + O-Succinyl-L-homoserine (R01777, EC 2.3.1.46). Catalysed by homoserine O-succinyltransferase/O-acetyltransferase: metA (NCTC12003_00425).
5. O-Succinyl-L-homoserine => L-Cystathionine. O-Succinyl-L-homoserine + L-Cysteine <=> L-Cystathionine + Succinate (R03260, EC 2.5.1.48). Catalysed by cystathionine gamma-synthase: metB (NCTC12003_03839).
6. From the product of step 3: L-Homoserine => O-Phospho-L-homoserine. ATP + L-Homoserine <=> ADP + O-Phospho-L-homoserine (R01771, EC 2.7.1.39). Catalysed by homoserine kinase: thrB (NCTC12003_00665).
7. O-Phospho-L-homoserine => L-Cystathionine. Reaction R13363. No gene is listed for this step.
8. L-Cystathionine => L-Homocysteine. L-Cystathionine + H2O <=> L-Homocysteine + Ammonia + Pyruvate (R01286, EC 4.4.1.13). Catalysed by cysteine-S-conjugate beta-lyase: metC_2 (NCTC12003_03642), metC_1 (NCTC12003_00698); cysteine-S-conjugate beta-lyase: patB (NCTC12003_03513).
9. L-Homocysteine => L-Methionine. 5-Methyltetrahydrofolate + L-Homocysteine <=> Tetrahydrofolate + L-Methionine (R00946, EC 2.1.1.13). Catalysed by 5-methyltetrahydrofolate--homocysteine methyltransferase: metH (NCTC12003_00435). Alternatively: 5-Methyltetrahydropteroyltri-L-glutamate + L-Homocysteine <=> Tetrahydropteroyltri-L-glutamate + L-Methionine (R04405, EC 2.1.1.14). Catalysed by 5-methyltetrahydropteroyltriglutamate--homocysteine methyltransferase: xecA1 (NCTC12003_00164), metE (NCTC12003_00567).

## Cysteine biosynthesis, serine => cysteine (module M00021, complete in this genome)
1. L-Serine <=> O-Acetyl-L-serine. L-Serine + Acetyl-CoA <=> O-Acetyl-L-serine + CoA (R00586, EC 2.3.1.30). Catalysed by serine O-acetyltransferase: cysE (NCTC12003_03895).
2. O-Acetyl-L-serine + Hydrogen sulfide => L-Cysteine. O-Acetyl-L-serine + Hydrogen sulfide <=> L-Cysteine + Acetate (R00897, EC 2.5.1.47). Catalysed by cysteine synthase: cysK (NCTC12003_01473).

## Cysteine biosynthesis, methionine => cysteine (module M00609, partly present)
1. L-Methionine => S-Adenosyl-L-methionine. Orthophosphate + Diphosphate + S-Adenosyl-L-methionine <=> ATP + L-Methionine + H2O (R00177, EC 2.5.1.6). Catalysed by S-adenosylmethionine synthetase: metK (NCTC12003_01216).
2. S-Adenosyl-L-methionine => S-Adenosyl-L-homocysteine. Reaction R10404. No gene is listed for this step.
3. S-Adenosyl-L-homocysteine => S-Ribosyl-L-homocysteine. S-Adenosyl-L-homocysteine + H2O <=> S-Ribosyl-L-homocysteine + Adenine (R00194, EC 3.2.2.9). Catalysed by adenosylhomocysteine nucleosidase: mtnN (NCTC12003_01047).
4. S-Ribosyl-L-homocysteine => L-Homocysteine. S-Ribosyl-L-homocysteine <=> (S)-4,5-Dihydroxypentane-2,3-dione + L-Homocysteine (R01291, EC 4.4.1.21). Catalysed by S-ribosylhomocysteine lyase: luxS (NCTC12003_00911).
5. L-Homocysteine => L-Cystathionine. Reaction R10305. No gene is listed for this step.
6. L-Cystathionine <=> L-Cysteine. Reaction R01001. No gene is listed for this step.

## Further reactions
  5'-Methylthioadenosine => 5-Methylthio-D-ribose. 5'-Methylthioadenosine + H2O <=> Adenine + 5-Methylthio-D-ribose (R01401, EC 3.2.2.9). Catalysed by adenosylhomocysteine nucleosidase: mtnN.
  5'-Methylthioadenosine => S-Methyl-5-thio-D-ribose 1-phosphate. 5'-Methylthioadenosine + Orthophosphate <=> Adenine + S-Methyl-5-thio-D-ribose 1-phosphate (R01402, EC 2.4.2.28). Catalysed by purine-nucleoside/S-methyl-5'-thioadenosine phosphorylase / adenosine deaminase: yfiH (NCTC12003_00927).
  4-Methylthio-2-oxobutanoic acid => L-Methionine. 4-Methylthio-2-oxobutanoic acid + L-Glutamate <=> L-Methionine + 2-Oxoglutarate (R07396, EC 2.6.1.57). Catalysed by aromatic-amino-acid transaminase: tyrB (NCTC12003_00541).
  L-Methionine => Methanethiol. L-Methionine + H2O <=> Methanethiol + Ammonia + 2-Oxobutanoate (R00654, EC 4.4.1.11). Catalysed by methionine-gamma-lyase: mdeA_3 (NCTC12003_00938), mdeA_2 (NCTC12003_00711).
  Methanethiol => L-Methionine. O-Acetyl-L-homoserine + Methanethiol <=> L-Methionine + Acetate (R00651, EC 2.5.1.49). Catalysed by O-acetylhomoserine (thiol)-lyase: mdeA_1 (NCTC12003_00478).
  5'-Methylthioadenosine => 5'-S-Methyl-5'-thioinosine. 5'-Methylthioadenosine + H2O <=> 5'-S-Methyl-5'-thioinosine + Ammonia (R09660, EC 3.5.4.31). Catalysed by 5-methylthioadenosine/S-adenosylhomocysteine deaminase: mtaD (NCTC12003_00684).
  S-Inosyl-L-homocysteine => S-Adenosyl-L-homocysteine. S-Adenosyl-L-homocysteine + H2O <=> S-Inosyl-L-homocysteine + Ammonia (R00193, EC 3.5.4.28). Catalysed by 5-methylthioadenosine/S-adenosylhomocysteine deaminase: mtaD.
  L-Homoserine => O-Acetyl-L-homoserine. Acetyl-CoA + L-Homoserine <=> CoA + O-Acetyl-L-homoserine (R01776, EC 2.3.1.31). Catalysed by homoserine O-succinyltransferase/O-acetyltransferase: metA.
  O-Acetyl-L-homoserine => L-Homocysteine. O-Acetyl-L-homoserine + Hydrogen sulfide <=> L-Homocysteine + Acetate (R01287, EC 2.5.1.49). Catalysed by O-acetylhomoserine (thiol)-lyase: mdeA_1.
  O-Acetyl-L-homoserine => L-Homocysteine. O-Acetyl-L-homoserine + Thiosulfate + Thioredoxin + H+ <=> L-Homocysteine + Sulfite + Thioredoxin disulfide + Acetate (R02026). Catalysed by cystathionine gamma-synthase: metB; O-acetylhomoserine (thiol)-lyase: mdeA_1.
  O-Acetyl-L-homoserine => L-Cystathionine. O-Acetyl-L-homoserine + L-Cysteine <=> L-Cystathionine + Acetate (R03217, EC 2.5.1.48). Catalysed by cystathionine gamma-synthase: metB.
  O-Succinyl-L-homoserine => 2-Oxobutanoate. O-Succinyl-L-homoserine + H2O <=> 2-Oxobutanoate + Succinate + Ammonia (R00999, EC 2.5.1.48). Catalysed by cystathionine gamma-synthase: metB.
  2-Oxobutanoate <=> (S)-2-Aminobutanoate. (S)-2-Aminobutanoate + 2-Oxoglutarate <=> 2-Oxobutanoate + L-Glutamate (R10991, EC 2.6.1.42). Catalysed by branched-chain amino acid aminotransferase: ilvE (NCTC12003_03749).
  (S)-2-Aminobutanoate => gamma-L-Glutamyl-L-2-aminobutyrate. ATP + L-Glutamate + (S)-2-Aminobutanoate <=> ADP + Orthophosphate + gamma-L-Glutamyl-L-2-aminobutyrate (R10993, EC 6.3.2.2). Catalysed by glutamate---cysteine ligase: gshA (NCTC12003_00910).
  gamma-L-Glutamyl-L-2-aminobutyrate => Ophthalmate. ATP + gamma-L-Glutamyl-L-2-aminobutyrate + Glycine <=> ADP + Orthophosphate + Ophthalmate (R10994, EC 6.3.2.3). Catalysed by glutathione synthase: gshB (NCTC12003_00868).
  O-Succinyl-L-homoserine => L-Homocysteine. O-Succinyl-L-homoserine + Hydrogen sulfide <=> L-Homocysteine + Succinate (R01288, EC 2.5.1.48). Catalysed by cystathionine gamma-synthase: metB.
  L-Cysteine <=> Pyruvate. L-Cysteine + H2O <=> Hydrogen sulfide + Pyruvate + Ammonia (R00782, EC 4.4.1.13). Catalysed by cysteine-S-conjugate beta-lyase: metC_2, metC_1; cysteine-S-conjugate beta-lyase: patB.
  3-Sulfino-L-alanine => 3-Sulfinylpyruvate. 3-Sulfino-L-alanine + 2-Oxoglutarate <=> 3-Sulfinylpyruvate + L-Glutamate (R02619, EC 2.6.1.1). Catalysed by aspartate aminotransferase: aspC (NCTC12003_02736).
  Mercaptopyruvate => Pyruvate. Mercaptopyruvate + Thioredoxin <=> Hydrogen sulfide + Pyruvate + Thioredoxin disulfide (R03105, EC 2.8.1.2). Catalysed by thiosulfate/3-mercaptopyruvate sulfurtransferase: sseA (NCTC12003_02875).
  L-Cysteine <=> Mercaptopyruvate. L-Cysteine + 2-Oxoglutarate <=> Mercaptopyruvate + Glutamate (R00896, EC 2.6.1.1). Catalysed by aspartate aminotransferase: aspC.
  L-Cysteate <=> 3-Sulfopyruvate. L-Cysteate + 2-Oxoglutarate <=> 3-Sulfopyruvate + L-Glutamate (R02433, EC 2.6.1.1). Catalysed by aspartate aminotransferase: aspC.
  L-Cysteine <=> D-Cysteine (R00903, EC 5.1.1.10). Catalysed by amino-acid racemase: ygeA (NCTC12003_02254); amino-acid racemase: alr_2 (NCTC12003_01837).
  L-Cystine => Thiocysteine. L-Cystine + H2O <=> Pyruvate + Ammonia + Thiocysteine (R02408, EC 4.4.1.13). Catalysed by cysteine-S-conjugate beta-lyase: metC_2, metC_1; cysteine-S-conjugate beta-lyase: patB.
  L-Serine => Dehydroalanine. L-Serine <=> Dehydroalanine + H2O (R00590, EC 4.3.1.17). Catalysed by L-serine dehydratase: sdaA (NCTC12003_01846), sdaB (NCTC12003_02817).
  O-Phospho-L-serine <=> 3-Phosphonooxypyruvate. O-Phospho-L-serine + 2-Oxoglutarate <=> 3-Phosphonooxypyruvate + L-Glutamate (R04173, EC 2.6.1.52). Catalysed by phosphoserine aminotransferase: serC (NCTC12003_02756).
  3-Phosphonooxypyruvate <=> 3-Phospho-D-glycerate. 3-Phospho-D-glycerate + NAD+ <=> 3-Phosphonooxypyruvate + NADH + H+ (R01513, EC 1.1.1.95). Catalysed by D-3-phosphoglycerate dehydrogenase / 2-oxoglutarate reductase: serA (NCTC12003_01285).
  O-Phospho-L-serine => L-Cysteine. O-Phospho-L-serine + Hydrogen sulfide <=> L-Cysteine + Orthophosphate (R07274, EC 2.5.1.47). Catalysed by cysteine synthase: cysK.
  O-Acetyl-L-serine => S-Sulfo-L-cysteine. O-Acetyl-L-serine + Thiosulfate <=> S-Sulfo-L-cysteine + Acetate (R03132, EC 2.5.1.144). Catalysed by S-sulfo-L-cysteine synthase (O-acetyl-L-serine-dependent): cysM (NCTC12003_01469).
  L-Methionine S-oxide => L-Methionine. L-Methionine + Thioredoxin disulfide + H2O <=> L-Methionine S-oxide + Thioredoxin (R02025, EC 1.8.4.14). Catalysed by L-methionine (R)-S-oxide reductase: msrC (NCTC12003_01861).
  (2R)-3-Sulfolactate <=> 3-Sulfopyruvate. (2R)-3-Sulfolactate + NAD+ <=> 3-Sulfopyruvate + NADH + H+ (R07136, EC 1.1.1.37). Catalysed by malate dehydrogenase: mdh (NCTC12003_03643).

## Compounds on the reference map, across all species
S-Adenosyl-L-methionine; S-Adenosyl-L-homocysteine; Pyruvate; L-Alanine; L-Aspartate; Glutathione; Sulfate; L-Serine; L-Methionine; Sulfite; L-Cysteine; 2-Oxobutanoate; L-Homocysteine; 5'-Methylthioadenosine; 3-Phospho-D-glycerate; L-Homoserine; Hydrogen sulfide; Methanethiol; L-Aspartate 4-semialdehyde; L-Cystine; L-Cysteate; 3-Sulfino-L-alanine; D-Cysteine; Mercaptopyruvate; O-Acetyl-L-serine; O-Phospho-L-serine; O-Acetyl-L-homoserine; O-Phospho-L-homoserine; O-Succinyl-L-homoserine; S-Adenosylmethioninamine; 4-Methylthio-2-oxobutanoic acid; 1-Aminocyclopropane-1-carboxylate; L-Homocystine; Thiocysteine; Dehydroalanine; L-Cystathionine; (S)-2-Aminobutanoate; L-Methionine S-oxide; 4-Phospho-L-aspartate; 5-Methylthio-D-ribose; N-Formylmethionine; 3-Phosphonooxypyruvate; S-Inosyl-L-homocysteine; S-Ribosyl-L-homocysteine; S-Methyl-5-thio-D-ribose 1-phosphate; S-Methyl-5-thio-D-ribulose 1-phosphate; Nicotianamine; Aminoacyl-L-methionine; S-Glutathionyl-L-cysteine; 3-Sulfinylpyruvate; 3-Sulfopyruvate; 3-Mercaptolactate; S-Sulfo-L-cysteine; Ethylene; 3-(Methylthio)propanoate; Sulfur dioxide; 1-Deoxy-D-xylulose 5-phosphate; HSO3-; (S)-3-Sulfolactate; (2R)-3-Sulfolactate; 1,2-Dihydroxy-5-(methylthio)pent-1-en-3-one; 2,3-Diketo-5-methylthiopentyl-1-phosphate; 2-Hydroxy-3-keto-5-methylthiopentenyl-1-phosphate; N-Acyl-L-homoserine lactone; 5'-S-Methyl-5'-thioinosine; gamma-L-Glutamyl-L-2-aminobutyrate; Ophthalmate; S-Methyl-1-thio-D-xylulose 5-phosphate

## Modules complete in this genome
  Cysteine biosynthesis, serine => cysteine (M00021)
  Methionine biosynthesis, aspartate => homoserine => methionine (M00017)

## Related pathways
  Glycolysis / Gluconeogenesis; Alanine, aspartate and glutamate metabolism; Glycine, serine and threonine metabolism; Valine, leucine and isoleucine biosynthesis; Taurine and hypotaurine metabolism; Glutathione metabolism; Pyruvate metabolism; Propanoate metabolism; Pantothenate and CoA biosynthesis; Terpenoid backbone biosynthesis; Sulfur metabolism
